One subsystem of 52773.3 (emmamglass/PATHGENN), a genome-scale metabolic model of Schaalia meyeri: 32 reactions and 31 genes.
The model file names no subsystems; reactions are grouped by the subsystem or pathway that their identifiers have in BiGG, VMH, KEGG or MetaCyc, so a group may be only a fragment of its pathway.
Gene identifiers with a prefix, such as amy:ADJ76_07465, appear to be sequence matches in KEGG and can belong to other species.

1. 5'-Nucleotidase (Dcmp), EC 3.1.3.-, 3.1.3.5
   dCMP + H2O -> Deoxycytidine + Phosphate  (cytosol)
   Genes: amy:ADJ76_07465 or lxl:KDY119_03141 or bih:BIP78_1623 or amy:ADJ76_00680

2. Deoxycytidine aminohydrolase, EC 3.5.4.14, 3.5.4.5
   H2O + H+ + Deoxycytidine <-> NH3 + Deoxyuridine  (cytosol)
   Genes: dau:Daud_2046 or amy:ADJ76_00705

3. deoxyuridine:orthophosphate 2-deoxy-D-ribosyltransferase, EC 2.4.2.1, 2.4.2.23, 2.4.2.3
   Phosphate + Deoxyuridine <-> Uracil + deoxyribose-1-phosphate  (cytosol)
   Genes: amy:ADJ76_00720 or amy:ADJ76_00710 or amy:ADJ76_04585

4. UMP diphosphorylase, EC 2.4.2.9
   Uracil + PRPP -> PPi + H+ + UMP  (cytosol)
   Genes: amy:ADJ76_06940 or amy:ADJ76_03235

5. Rxnqt-4150, EC 3.1.3.5
   H2O + UMP -> Uridine + Phosphate  (cytosol)
   Genes: amy:ADJ76_07465 or lxl:KDY119_03141 or bih:BIP78_1623 or amy:ADJ76_00680

6. Cytidine Deaminase, EC 3.5.4.5
   H2O + H+ + Cytidine <-> NH3 + Uridine  (cytosol)
   Genes: dau:Daud_2046 or amy:ADJ76_00705

7. Ump Kinase, EC 2.7.4.14, 2.7.4.22, 2.7.4.4
   ATP + H+ + UMP <-> ADP + UDP  (cytosol)
   Genes: amy:ADJ76_03715 or amy:ADJ76_03065

8. Thymidine:Phosphate Deoxy-Alpha-D-Ribosyltransferase, EC 2.4.2.2, 2.4.2.4
   Phosphate + Thymidine <-> Thymine + deoxyribose-1-phosphate  (cytosol)
   Genes: amy:ADJ76_00710

9. Cytidine-5'-Monophosphate Phosphohydrolase, EC 3.1.3.5, 3.1.3.91
   CMP + H2O -> Cytidine + Phosphate  (cytosol)
   Genes: amy:ADJ76_07465 or lxl:KDY119_03141 or bih:BIP78_1623 or amy:ADJ76_00680

10. ATP:UDP phosphotransferase, EC 2.7.4.6
   ATP + UDP <-> ADP + UTP  (cytosol)
   Genes: amy:ADJ76_02430

11. CTP aminohydrolase, EC 3.5.4.13
   H2O + CTP + H+ <-> NH3 + UTP  (cytosol)
   Genes: amy:ADJ76_08545

12. Atp:2'-Deoxy-5-Hydroxymethylcytidine-5'-Diphosphate Phosphotransferase, EC 2.7.4.6
   2'-Deoxy-5-hydroxymethylcytidine-5'-diphosphate + ATP <-> 2'-Deoxy-5-hydroxymethylcytidine-5'-triphosphate + ADP  (cytosol)
   Genes: amy:ADJ76_02430

13. Cytidine-5'-Monophosphate Phosphoribohydrolase, EC 3.2.2.10
   H2O + CMP <-> Cytosine + alpha-D-Ribose 5-phosphate  (cytosol)
   Genes: pvc:G3341_15655

14. CARBPSYN-RXN, EC 6.3.5.5
   H2CO3 + H2O + 2 ATP + L-Glutamine -> 2 ADP + Phosphate + L-Glutamate + 2 H+ + Carbamoylphosphate  (cytosol)
   Genes: bne:DA69_10000 or haxi:HAALTHF_04080n

15. Cytidylate Kinase, EC 2.7.4.14, 2.7.4.25
   ATP + CMP + H+ <-> ADP + CDP  (cytosol)
   Genes: amy:ADJ76_03065

16. ATP:CDP phosphotransferase, EC 2.7.4.6
   CDP + ATP <-> ADP + CTP  (cytosol)
   Genes: amy:ADJ76_02430

17. 2'-Deoxycytidine diphosphate:oxidized-thioredoxin 2'-oxidoreductase, EC 1.17.4.1
   CDP + trdrd <-> H2O + dCDP + trdox  (cytosol)
   Genes: amy:ADJ76_07180 or amy:ADJ76_07270 or jpo:G7058_09485

18. Dcdp Phosphotransferase, EC 2.7.4.6
   dCDP + ATP <-> dCTP + ADP  (cytosol)
   Genes: amy:ADJ76_02430

19. Dctp Deaminase, EC 3.5.4.13
   H2O + H+ + dCTP <-> NH3 + dUTP  (cytosol)
   Genes: amy:ADJ76_08545

20. Dudp Phosphotransferase, EC 2.7.4.6
   dUDP + ATP <-> dUTP + ADP  (cytosol)
   Genes: amy:ADJ76_02430

21. Dutp Pyrophosphatase, EC 3.6.1.19, 3.6.1.23
   H2O + dUTP -> PPi + 2 H+ + dUMP  (cytosol)
   Genes: amy:ADJ76_01595 or cst:CLOST_0588

22. 5,10-Methylenetetrahydrofolate:dUMP C-methyltransferase, EC 2.1.1.45
   dUMP + 5-10-Methylenetetrahydrofolate -> dTMP + Dihydrofolate  (cytosol)
   Genes: amy:ADJ76_01745

23. 5'-nucleotidase (dTMP), EC 3.1.3.35, 3.1.3.5
   H2O + dTMP -> Thymidine + Phosphate  (cytosol)
   Genes: amy:ADJ76_07465 or lxl:KDY119_03141 or bih:BIP78_1623 or amy:ADJ76_00680

24. Thymidylate Kinase, EC 2.7.4.12, 2.7.4.13, 2.7.4.9
   ATP + H+ + dTMP <-> ADP + dTDP  (cytosol)
   Genes: amy:ADJ76_06810 or noa:BKM31_46840

25. Dtdp Phosphotransferase, EC 2.7.4.6
   dTDP + ATP <-> TTP + ADP  (cytosol)
   Genes: amy:ADJ76_02430

26. 5'-Nucleotidase (Dump), EC 3.1.3.5
   H2O + dUMP -> Deoxyuridine + Phosphate  (cytosol)
   Genes: amy:ADJ76_07465 or lxl:KDY119_03141 or bih:BIP78_1623 or amy:ADJ76_00680

27. ATP:dUMP phosphotransferase, EC 2.7.4.4, 2.7.4.9
   ATP + H+ + dUMP <-> ADP + dUDP  (cytosol)
   Genes: amy:ADJ76_06810 or noa:BKM31_46840

28. 2'-Deoxyuridine 5'-diphosphate:oxidized-thioredoxin, EC 1.17.4.1
   UDP + trdrd <-> H2O + dUDP + trdox  (cytosol)
   Genes: amy:ADJ76_07180 or amy:ADJ76_07270 or jpo:G7058_09485

29. Thioredoxin Reductase (Nadph), EC 1.6.4.5, 1.8.1.9
   trdox + NADPH + H+ <-> trdrd + NADP  (cytosol)
   Genes: rop:ROP_71870 or amy:ADJ76_07640 or mmar:MODMU_4032

30. Cytidylate Kinase, EC 2.7.4.14, 2.7.4.25
   ATP + H+ + dCMP <-> ADP + dCDP  (cytosol)
   Genes: amy:ADJ76_03065

31. (S)-dihydroorotate:quinone oxidoreductase, EC 1.3.5.2
   S-Dihydroorotate + Chinone <-> Orotate + Quinol  (cytosol)
   Genes: soo:FBF35_04530

32. OPRT, EC 2.4.2.10
   Orotidylic acid + PPi + H+ <-> PRPP + Orotate  (cytosol)
   Genes: amy:ADJ76_00035

Subsystem: Pyrimidine metabolism